Organism: Physcomitrium patens
Source: MapMan bin assignment (MapMan store resource 542)

Rhamnosyltransferase (2):
pp3c6_1830v3.1 pp3c9_20950v3.1

Beta-1,4-galactosyltransferase (10):
pp3c8_1720v3.1, pp3c2_7810v3.1, pp3c10_23600v3.1, pp3c8_1800v3.1, pp3c1_12470v3.1, pp3c4_10730v3.1, pp3c17_15940v3.1, pp3c22_21200v3.1, pp3c3_35060v3.1, pp3c3_33280v3.1

O-fucosyltransferase (1):
pp3c17_17610v3.1

MapMan bin: Cell wall organisation > pectin > rhamnogalacturonan I > biosynthesis
Identifier: 21.3.2.1
Parent bin: Cell wall organisation > pectin > rhamnogalacturonan I
Child terms with annotated genes: Cell wall organisation > pectin > rhamnogalacturonan I > biosynthesis > rhamnosyltransferase (RRT) (2); Cell wall organisation > pectin > rhamnogalacturonan I > biosynthesis > beta-1,4-galactosyltransferase (GALS) (10); Cell wall organisation > pectin > rhamnogalacturonan I > biosynthesis > O-fucosyltransferase (PAGR) (1)
